A KEGG organism pathway
Organism: Fontisubflavum oceani (Prokaryotes > Bacteria > Alphaproteobacteria > Fontisubflavum)
The steps and any description are KEGG's general ones. This genome's genes are matched to them by orthology.

Reaction sequence 1:
(1) (S)-Malate <=> Pyruvate + CO2. (S)-Malate + NADP+ <=> Pyruvate + CO2 + NADPH + H+ (R00216, EC 1.1.1.40). Catalysed by malate dehydrogenase (oxaloacetate-decarboxylating)(NADP+): QTA57_10270.
(2) Pyruvate <=> Phosphoenolpyruvate. ATP + Pyruvate + Orthophosphate <=> AMP + Phosphoenolpyruvate + Diphosphate (R00206, EC 2.7.9.1). Catalysed by pyruvate, orthophosphate dikinase: QTA57_17055.

Further reactions:
- Pyruvate + Thiamin diphosphate => 2-(alpha-Hydroxyethyl)thiamine diphosphate. Pyruvate + Thiamin diphosphate <=> 2-(alpha-Hydroxyethyl)thiamine diphosphate + CO2 (R00014, EC 1.2.4.1). Catalysed by pyruvate dehydrogenase E1 component subunit beta: QTA57_11885.
- 2-(alpha-Hydroxyethyl)thiamine diphosphate + Enzyme N6-(lipoyl)lysine <=> [Dihydrolipoyllysine-residue acetyltransferase] S-acetyldihydrolipoyllysine + Thiamin diphosphate (R03270, EC 1.2.4.1). Catalysed by pyruvate dehydrogenase E1 component subunit beta: QTA57_11885.
- [Dihydrolipoyllysine-residue acetyltransferase] S-acetyldihydrolipoyllysine <=> Acetyl-CoA + Enzyme N6-(dihydrolipoyl)lysine. Acetyl-CoA + Enzyme N6-(dihydrolipoyl)lysine <=> CoA + [Dihydrolipoyllysine-residue acetyltransferase] S-acetyldihydrolipoyllysine (R02569, EC 2.3.1.12). Catalysed by pyruvate dehydrogenase E2 component (dihydrolipoyllysine-residue acetyltransferase): QTA57_11875, QTA57_14165.
- Enzyme N6-(dihydrolipoyl)lysine <=> Enzyme N6-(lipoyl)lysine. Enzyme N6-(dihydrolipoyl)lysine + NAD+ <=> Enzyme N6-(lipoyl)lysine + NADH + H+ (R07618, EC 1.8.1.4). Catalysed by dihydrolipoyl dehydrogenase: lpdA (QTA57_15110).
- Oxaloacetate <=> (S)-Malate. (S)-Malate + NAD+ <=> Oxaloacetate + NADH + H+ (R00342, EC 1.1.1.37). Catalysed by malate dehydrogenase: mdh (QTA57_01865).
- Pyruvate <=> Phosphoenolpyruvate. ATP + Pyruvate + H2O <=> AMP + Phosphoenolpyruvate + Orthophosphate (R00199, EC 2.7.9.2). Catalysed by pyruvate, water dikinase: ppsA (QTA57_17700).
- Phosphoenolpyruvate => Pyruvate. ATP + Pyruvate <=> ADP + Phosphoenolpyruvate (R00200, EC 2.7.1.40). Catalysed by pyruvate kinase: pyk (QTA57_06640).
- Acetate <=> Acetyl adenylate. ATP + Acetate <=> Diphosphate + Acetyl adenylate (R00316, EC 6.2.1.1). Catalysed by acetyl-CoA synthetase: acsA (QTA57_14175).
- Acetyl adenylate <=> Acetyl-CoA. Acetyl adenylate + CoA <=> AMP + Acetyl-CoA (R00236, EC 6.2.1.1). Catalysed by acetyl-CoA synthetase: acsA.
- Acetyl-CoA => Acetoacetyl-CoA. 2 Acetyl-CoA <=> CoA + Acetoacetyl-CoA (R00238, EC 2.3.1.9). Catalysed by acetyl-CoA C-acetyltransferase: QTA57_00585, QTA57_00605, QTA57_04095, QTA57_06795.
- Acetyl-CoA => (S)-Malate. (S)-Malate + CoA <=> Acetyl-CoA + H2O + Glyoxylate (R00472, EC 2.3.3.9). Catalysed by malate synthase: QTA57_16600.
- Pyruvate => Oxaloacetate. ATP + Pyruvate + HCO3- <=> ADP + Orthophosphate + Oxaloacetate (R00344, EC 6.4.1.1). Catalysed by pyruvate carboxylase: QTA57_17320.
- Acetyl-CoA => Malonyl-CoA. ATP + Acetyl-CoA + HCO3- <=> ADP + Orthophosphate + Malonyl-CoA (R00742, EC 6.4.1.2). Catalysed by acetyl-CoA carboxylase, biotin carboxylase subunit: accC (QTA57_16970); acetyl-CoA carboxylase carboxyl transferase subunit alpha: QTA57_06900; acetyl-CoA carboxylase carboxyl transferase subunit beta: accD (QTA57_04700); acetyl-CoA carboxylase biotin carboxyl carrier protein: accB (QTA57_16965).
- Acetyl-CoA <=> Acetate. Acetyl-CoA + Propanoate <=> Acetate + Propanoyl-CoA (R00928, EC 2.8.3.1). Catalysed by propionate CoA-transferase: QTA57_16240.
- Acetyl-CoA => alpha-Isopropylmalate. alpha-Isopropylmalate + CoA <=> Acetyl-CoA + 3-Methyl-2-oxobutanoic acid + H2O (R01213, EC 2.3.3.13). Catalysed by 2-isopropylmalate synthase: QTA57_07830, cimA (QTA57_12950).
- Oxaloacetate <=> Phosphoenolpyruvate. ATP + Oxaloacetate <=> ADP + Phosphoenolpyruvate + CO2 (R00341, EC 4.1.1.49). Catalysed by phosphoenolpyruvate carboxykinase (ATP): QTA57_07120.
- Phosphoenolpyruvate => Pyruvate. Nucleoside triphosphate + Pyruvate <=> NDP + Phosphoenolpyruvate (R02320, EC 2.7.1.40). Catalysed by pyruvate kinase: pyk.
- (S)-Malate <=> Fumarate. (S)-Malate <=> Fumarate + H2O (R01082, EC 4.2.1.2). Catalysed by fumarate hydratase, class II: fumC (QTA57_14455).
- (S)-Lactate <=> Pyruvate. (S)-Lactate + NAD+ <=> Pyruvate + NADH + H+ (R00703, EC 1.1.1.27). Catalysed by L-lactate dehydrogenase: QTA57_06620.
- Acetaldehyde <=> Acetate. Acetaldehyde + NAD+ + H2O <=> Acetate + NADH + H+ (R00710, EC 1.2.1.3). Catalysed by aldehyde dehydrogenase (NAD+): QTA57_02000, QTA57_02065, QTA57_03950, QTA57_10130.
- Ethanol <=> Acetaldehyde. Ethanol + NAD+ <=> Acetaldehyde + NADH + H+ (R00754, EC 1.1.1.1). Catalysed by S-(hydroxymethyl)glutathione dehydrogenase / alcohol dehydrogenase: QTA57_04760; alcohol dehydrogenase, propanol-preferring: adhP (QTA57_05755), QTA57_15440, QTA57_18010.
- (R)-S-Lactoylglutathione => (R)-Lactate. (R)-S-Lactoylglutathione + H2O <=> Glutathione + (R)-Lactate (R01736, EC 3.1.2.6). Catalysed by hydroxyacylglutathione hydrolase: gloB (QTA57_09030).
- (R)-Lactaldehyde <=> Methylglyoxal. (R)-Lactaldehyde + NAD+ <=> Methylglyoxal + NADH + H+ (R02527, EC 1.1.1.79). Catalysed by glyoxylate/hydroxypyruvate reductase: QTA57_07800.
- (R)-S-Lactoylglutathione <=> Methylglyoxal. (R)-S-Lactoylglutathione <=> Glutathione + Methylglyoxal (R02530, EC 4.4.1.5). Catalysed by lactoylglutathione lyase: QTA57_09440.

Other genes on the map:
- QTA57_08265: alpha-hydroxy acid oxidase [K29125; EC 1.1.5.15]

The pathway described above: Pyruvate metabolism - Fontisubflavum oceani
KEGG pathway rhoc00620
Class: Metabolism > Carbohydrate metabolism

Modules complete in this genome:
- CAM (Crassulacean acid metabolism), light (M00169)
